Organism: Brassica napus
Source: PlantRegMap
Method: promoter motif matches that lie in conserved elements or pass the FunTFBS conservation filter

Targets with a functional binding site (FunTFBS) (49):
BnaA02g09990D, BnaC07g50870D, BnaC06g30580D, BnaA05g28880D, BnaA09g00170D, BnaA10g23960D, BnaC07g08870D, BnaA09g48030D, BnaC03g06320D, BnaA05g00490D, BnaA08g19340D, BnaA06g08140D, BnaC08g18720D, BnaA05g33090D, BnaA07g00060D, BnaA06g22980D, BnaA04g14480D, BnaA01g24370D, BnaC03g46810D, BnaA02g15920D, BnaCnng25490D, BnaC07g38700D, BnaAnng32860D, BnaCnng59900D, BnaC09g12480D,
BnaA06g23630D, BnaA06g15950D, BnaC02g12730D, BnaA02g35410D, BnaC05g38510D, BnaA01g28130D, BnaC05g50330D, BnaA01g12370D, BnaC05g09400D, BnaCnng51700D, BnaA06g25710D, BnaA01g04390D, BnaA03g52860D, BnaCnng23250D, BnaA09g32150D, BnaC05g24920D, BnaA02g25870D, BnaC04g02670D, BnaC05g44630D, BnaA09g44360D, BnaC03g48500D, BnaC01g20540D, BnaC04g02680D, BnaA05g24480D

Regulon: BnaC02g33420D targets
